Organism: Micromonospora lupini str. Lupac 08. Proteins placed by automatic annotation (unreviewed entries).

Member: D-glycero-beta-D-manno-heptose 1-phosphate adenylyltransferase (EC 2.7.7.70). Genes: hldE (MILUP08_40457, I0KVF2)
  D-glycero-beta-D-manno-heptose 1-phosphate + ATP + H(+) = ADP-D-glycero-beta-D-manno-heptose + diphosphate [RHEA:27465]
Other members. Genes: MILUP08_42356 (I0L0T8)

Pathway: LPS core biosynthesis (bacterial outer membrane biogenesis) in Micromonospora lupini str. Lupac 08.
